Redox homeostasis > ascorbate-based redox regulation > ascorbate metabolism > L-galactose biosynthesis pathway > GDP-D-mannose pyrophosphorylase (VTC1)
Erigeron canadensis, MapMan bin assignment (PLAZA 5.0)

Identifier: 10.5.6.1.3
Parent bin: Redox homeostasis > ascorbate-based redox regulation > ascorbate metabolism > L-galactose biosynthesis pathway

Genes assigned to this bin (2):
- ECA232G0864
- ECA238G2725
